L-tyrosine biosynthesis in Agarivorans albus MKT 106

Class: Amino-acid biosynthesis. Proteins placed by automatic annotation (unreviewed entries).

Other members. Genes: AALB_0655 (R9PGS5)
